D-alanine biosynthesis in Alistipes timonensis JC136

Class: Amino-acid biosynthesis. Proteins placed by automatic annotation (unreviewed entries).

Sub-pathway: D-alanine from L-alanine
Step 1 of 1: alanine racemase (EC 5.1.1.1). Genes: SAMN05444145_11017 (A0A1H4FF93)
  L-alanine = D-alanine [RHEA:20249]
